A KEGG organism pathway
Organism: Emys orbicularis (European pond turtle) (Eukaryotes > Animals > Reptiles > Testudines)
The steps and any description are KEGG's general ones. This genome's genes are matched to them by orthology.
Only part of this genome's gene assignments is listed here.

Reaction sequence 1 (genes listed for only part of it):
1. beta-D-Glucose 6-phosphate => D-Glucono-1,5-lactone 6-phosphate. beta-D-Glucose 6-phosphate + NADP+ <=> D-Glucono-1,5-lactone 6-phosphate + NADPH + H+ (R02736, EC 1.1.1.363, 1.1.1.49). Catalysed by glucose-6-phosphate 1-dehydrogenase: G6PD (135895113). Alternatively: beta-D-Glucose 6-phosphate + NAD+ <=> D-Glucono-1,5-lactone 6-phosphate + NADH + H+ (R10907, EC 1.1.1.363). Catalysed by glucose-6-phosphate 1-dehydrogenase: G6PD.
2. D-Glucono-1,5-lactone 6-phosphate => 6-Phospho-D-gluconate. Reaction R02035.
3. 6-Phospho-D-gluconate => D-Ribulose 5-phosphate. 6-Phospho-D-gluconate + NADP+ <=> D-Ribulose 5-phosphate + CO2 + NADPH + H+ (R01528, EC 1.1.1.44). Catalysed by 6-phosphogluconate dehydrogenase: PGD (135893503). Alternatively: 6-Phospho-D-gluconate + NAD+ <=> D-Ribulose 5-phosphate + CO2 + NADH + H+ (R10221, EC 1.1.1.343). Catalysed by 6-phosphogluconate dehydrogenase: PGD.
4. D-Ribulose 5-phosphate <=> D-Xylulose 5-phosphate. Reaction R01529.
5. From the product of step 3: D-Ribulose 5-phosphate <=> D-Ribose 5-phosphate. D-Ribose 5-phosphate <=> D-Ribulose 5-phosphate (R01056, EC 5.3.1.6). Catalysed by ribose 5-phosphate isomerase A: RPIA (135879272).
6. D-Ribose 5-phosphate + D-Xylulose 5-phosphate <=> Sedoheptulose 7-phosphate + D-Glyceraldehyde 3-phosphate. Sedoheptulose 7-phosphate + D-Glyceraldehyde 3-phosphate <=> D-Ribose 5-phosphate + D-Xylulose 5-phosphate (R01641, EC 2.2.1.1). Catalysed by transketolase: TKT (135881713).
7. Sedoheptulose 7-phosphate + D-Glyceraldehyde 3-phosphate <=> D-Erythrose 4-phosphate + D-Fructose 6-phosphate (R08575, EC 2.2.1.2). Catalysed by transaldolase: TALDO1 (135877519).
8. D-Erythrose 4-phosphate + D-Xylulose 5-phosphate <=> D-Fructose 6-phosphate + D-Glyceraldehyde 3-phosphate. D-Fructose 6-phosphate + D-Glyceraldehyde 3-phosphate <=> D-Erythrose 4-phosphate + D-Xylulose 5-phosphate (R01067, EC 2.2.1.1). Catalysed by transketolase: TKT.
9. D-Fructose 6-phosphate <=> alpha-D-Glucose 6-phosphate. alpha-D-Glucose 6-phosphate <=> D-Fructose 6-phosphate (R13199, EC 5.3.1.9). Catalysed by glucose-6-phosphate isomerase: GPI (135888596).
10. alpha-D-Glucose 6-phosphate <=> beta-D-Glucose 6-phosphate (R02739, EC 5.3.1.9). Catalysed by glucose-6-phosphate isomerase: GPI.

Further reactions:
  D-Fructose 6-phosphate => D-Fructose 1,6-bisphosphate. ATP + D-Fructose 6-phosphate <=> ADP + D-Fructose 1,6-bisphosphate (R00756, EC 2.7.1.11). Catalysed by 6-phosphofructokinase 1: PFKP (135874735), PFKL (135883778), PFKM (135891702).
  D-Fructose 1,6-bisphosphate <=> D-Glyceraldehyde 3-phosphate. D-Fructose 1,6-bisphosphate <=> Glycerone phosphate + D-Glyceraldehyde 3-phosphate (R01068, EC 4.1.2.13). Catalysed by fructose-bisphosphate aldolase, class I: ALDOB (135880081), ALDOC (135890712).
  D-Ribose 5-phosphate <=> 5-Phospho-alpha-D-ribose 1-diphosphate. ATP + D-Ribose 5-phosphate <=> AMP + 5-Phospho-alpha-D-ribose 1-diphosphate (R01049, EC 2.7.6.1). Catalysed by ribose-phosphate pyrophosphokinase: PRPS2 (135874118), PRPS1 (135883271).
  alpha-D-Glucose 6-phosphate <=> beta-D-Fructose 6-phosphate (R02740, EC 5.3.1.9). Catalysed by glucose-6-phosphate isomerase: GPI.
  D-Gluconic acid => 6-Phospho-D-gluconate. ATP + D-Gluconic acid <=> ADP + 6-Phospho-D-gluconate (R01737, EC 2.7.1.12). Catalysed by gluconokinase: IDNK (135880644).
  alpha-D-Ribose 1-phosphate <=> D-Ribose 5-phosphate (R01057, EC 5.4.2.2, 5.4.2.7). Catalysed by phosphoglucomutase: PGM1 (135882171); phosphoglucomutase / phosphopentomutase: PGM2 (135879031).
  2-Deoxy-D-ribose 1-phosphate <=> 2-Deoxy-D-ribose 5-phosphate (R02749, EC 5.4.2.7). Catalysed by phosphoglucomutase / phosphopentomutase: PGM2.

Name of this pathway: Pentose phosphate pathway - Emys orbicularis (European pond turtle)
KEGG pathway eob00030
Class: Metabolism > Carbohydrate metabolism

The pentose phosphate pathway is a process of glucose turnover that produces NADPH as reducing equivalents and pentoses as essential parts of nucleotides. There are two different phases in the pathway. One is irreversible oxidative phase in which glucose-6P is converted to ribulose-5P by oxidative decarboxylation, and NADPH is generated. The other is reversible non-oxidative phase in which phosphorylated sugars are interconverted to generate xylulose-5P, ribulose-5P, and ribose-5P. Phosphoribosyl pyrophosphate (PRPP) formed from ribose-5P is an activated compound used in the biosynthesis of histidine and purine/pyrimidine nucleotides. This pathway map also shows the Entner-Doudoroff pathway where 6-P-gluconate is dehydrated and then cleaved into pyruvate and glyceraldehyde-3P.

Modules complete in this genome:
  PRPP biosynthesis, ribose-5P => PRPP (M00005)
